Thiamine diphosphate biosynthesis in Aspergillus alliaceus

Class: Cofactor biosynthesis. Proteins placed by automatic annotation (unreviewed entries).

Sub-pathway: thiamine diphosphate from thiamine
Step 1 of 1: thiamine diphosphokinase (EC 2.7.6.2). Genes: ETB97_010069 (A0A8H6A601)
  thiamine + ATP = thiamine diphosphate + AMP + H(+) [RHEA:11576]

Sub-pathway: thiamine phosphate from 4-amino-2-methyl-5-diphosphomethylpyrimidine and 4-methyl-5-(2-phosphoethyl)-thiazole
Step 1 of 1: thiamine phosphate synthase (EC 2.5.1.3); hydroxyethylthiazole kinase (EC 2.7.1.50). Genes: ETB97_006429 (A0A5N7CG89)
  4-methyl-5-(2-phosphooxyethyl)-thiazole + 4-amino-2-methyl-5-(diphosphooxymethyl)pyrimidine + H(+) = thiamine phosphate + diphosphate [RHEA:22328]
  2-[(2R,5Z)-2-carboxy-4-methylthiazol-5(2H)-ylidene]ethyl phosphate + 4-amino-2-methyl-5-(diphosphooxymethyl)pyrimidine + 2 H(+) = thiamine phosphate + CO2 + diphosphate [RHEA:47844]
  2-(2-carboxy-4-methylthiazol-5-yl)ethyl phosphate + 4-amino-2-methyl-5-(diphosphooxymethyl)pyrimidine + 2 H(+) = thiamine phosphate + CO2 + diphosphate [RHEA:47848]
  5-(2-hydroxyethyl)-4-methylthiazole + ATP = 4-methyl-5-(2-phosphooxyethyl)-thiazole + ADP + H(+) [RHEA:24212]

Not placed at a step:
Member. Genes: NMT1_1 (ETB97_009368, A0A8H5ZTD1)
  N(6)-(pyridoxal phosphate)-L-lysyl-[4-amino-5-hydroxymethyl-2-methylpyrimidine phosphate synthase] + L-histidyl-[4-amino-5-hydroxymethyl-2-methylpyrimidine phosphate synthase] + 2 Fe(3+) + 4 H2O = L-lysyl-[4-amino-5-hydroxymethyl-2-methylpyrimidine phosphate synthase] + (2S)-2-amino-5-hydroxy-4-oxopentanoyl-[4-amino-5-hydroxymethyl-2-methylpyrimidine phosphate synthase] + 4-amino-2-methyl-5-(phosphooxymethyl)pyrimidine + 3-oxopropanoate + 2 Fe(2+) + 2 H(+) [RHEA:65756]
